A KEGG organism pathway
Organism: Hydrogenophaga crocea (Prokaryotes > Bacteria > Betaproteobacteria > Hydrogenophaga)
The steps and any description are KEGG's general ones. This genome's genes are matched to them by orthology.

Reactions
* p-Tolualdehyde => Toluate. p-Tolualdehyde + NADP+ + H2O <=> Toluate + NADPH + H+ (R05289, EC 1.2.1.28). Catalysed by benzaldehyde dehydrogenase (NAD): G9Q37_16365.
* 2-Methylbenzaldehyde => o-Toluate. 2-Methylbenzaldehyde + NADP+ + H2O <=> o-Toluate + NADPH + H+ (R05663, EC 1.2.1.28). Catalysed by benzaldehyde dehydrogenase (NAD): G9Q37_16365.
* 3-Methylbenzaldehyde => m-Methylbenzoate. 3-Methylbenzaldehyde + NADP+ + H2O <=> m-Methylbenzoate + NADPH + H+ (R05664, EC 1.2.1.28). Catalysed by benzaldehyde dehydrogenase (NAD): G9Q37_16365.
* 2-Hydroxy-2,4-pentadienoate => 4-Hydroxy-2-oxopentanoate. 2-Hydroxy-2,4-pentadienoate + H2O <=> 4-Hydroxy-2-oxopentanoate (R02601, EC 4.2.1.80). Catalysed by 2-keto-4-pentenoate hydratase: G9Q37_04535.

Name of this pathway: Xylene degradation - Hydrogenophaga crocea
KEGG pathway hcz00622
Class: Metabolism > Xenobiotics biodegradation and metabolism
